Lysine biosynthesis - Leptospira borgpetersenii L550
KEGG pathway lbl00300
Organism: Leptospira borgpetersenii L550 (Prokaryotes > Bacteria > Spirochaetota > Leptospira)
Derived from the reference map by orthology, which does not show that the pathway is active here.
Class: Metabolism > Amino acid metabolism

Lysine biosynthesis, DAP aminotransferase pathway, aspartate => lysine (module M00527, complete in this genome)
1) L-Aspartate => 4-Phospho-L-aspartate. ATP + L-Aspartate <=> ADP + 4-Phospho-L-aspartate (R00480, EC 2.7.2.4). Catalysed by aspartate kinase: lysC (LBL_2541).
2) 4-Phospho-L-aspartate => L-Aspartate 4-semialdehyde. L-Aspartate 4-semialdehyde + Orthophosphate + NADP+ <=> 4-Phospho-L-aspartate + NADPH + H+ (R02291, EC 1.2.1.11). Catalysed by aspartate-semialdehyde dehydrogenase: asd (LBL_4269).
3) L-Aspartate 4-semialdehyde => (2S,4S)-4-Hydroxy-2,3,4,5-tetrahydrodipicolinate. L-Aspartate 4-semialdehyde + Pyruvate <=> (2S,4S)-4-Hydroxy-2,3,4,5-tetrahydrodipicolinate + H2O (R10147, EC 4.3.3.7). Catalysed by 4-hydroxy-tetrahydrodipicolinate synthase: dapA (LBL_0911).
4) (2S,4S)-4-Hydroxy-2,3,4,5-tetrahydrodipicolinate => 2,3,4,5-Tetrahydrodipicolinate. 2,3,4,5-Tetrahydrodipicolinate + NAD+ + H2O <=> (2S,4S)-4-Hydroxy-2,3,4,5-tetrahydrodipicolinate + NADH + H+ (R04198, EC 1.17.1.8). Catalysed by 4-hydroxy-tetrahydrodipicolinate reductase: dapB (LBL_0912). Alternatively: 2,3,4,5-Tetrahydrodipicolinate + NADP+ + H2O <=> (2S,4S)-4-Hydroxy-2,3,4,5-tetrahydrodipicolinate + NADPH + H+ (R04199, EC 1.17.1.8). Catalysed by 4-hydroxy-tetrahydrodipicolinate reductase: dapB.
5) 2,3,4,5-Tetrahydrodipicolinate <=> LL-2,6-Diaminoheptanedioate. LL-2,6-Diaminoheptanedioate + 2-Oxoglutarate <=> 2,3,4,5-Tetrahydrodipicolinate + L-Glutamate + H2O (R07613, EC 2.6.1.83). Catalysed by LL-diaminopimelate aminotransferase: LBL_2347.
6) LL-2,6-Diaminoheptanedioate <=> meso-2,6-Diaminoheptanedioate (R02735, EC 5.1.1.7). Catalysed by diaminopimelate epimerase: dapF (LBL_3025).
7) meso-2,6-Diaminoheptanedioate => L-Lysine. meso-2,6-Diaminoheptanedioate <=> L-Lysine + CO2 (R00451, EC 4.1.1.20). Catalysed by diaminopimelate decarboxylase: lysA (LBL_2795).

Further reactions
N-Succinyl-2-L-amino-6-oxoheptanedioate <=> N-Succinyl-LL-2,6-diaminoheptanedioate. N-Succinyl-LL-2,6-diaminoheptanedioate + 2-Oxoglutarate <=> N-Succinyl-2-L-amino-6-oxoheptanedioate + L-Glutamate (R04475, EC 2.6.1.17). Catalysed by acetylornithine/N-succinyldiaminopimelate aminotransferase: argD (LBL_1422).
meso-2,6-Diaminoheptanedioate => UDP-N-acetylmuramoyl-L-alanyl-gamma-D-glutamyl-meso-2,6-diaminopimelate. ATP + UDP-N-acetylmuramoyl-L-alanyl-D-glutamate + meso-2,6-Diaminoheptanedioate <=> ADP + Orthophosphate + UDP-N-acetylmuramoyl-L-alanyl-gamma-D-glutamyl-meso-2,6-diaminopimelate (R02788, EC 6.3.2.13). Catalysed by UDP-N-acetylmuramoyl-L-alanyl-D-glutamate--2,6-diaminopimelate ligase: murE (LBL_2600).
UDP-N-acetylmuramoyl-L-alanyl-gamma-D-glutamyl-meso-2,6-diaminopimelate => UDP-N-acetylmuramoyl-L-alanyl-D-glutamyl-6-carboxy-L-lysyl-D-alanyl-D-alanine. ATP + UDP-N-acetylmuramoyl-L-alanyl-gamma-D-glutamyl-meso-2,6-diaminopimelate + D-Alanyl-D-alanine <=> ADP + Orthophosphate + UDP-N-acetylmuramoyl-L-alanyl-D-glutamyl-6-carboxy-L-lysyl-D-alanyl-D-alanine (R04617, EC 6.3.2.10). Catalysed by UDP-N-acetylmuramoyl-tripeptide--D-alanyl-D-alanine ligase: murF (LBL_2070).
L-Homoserine <=> L-Aspartate 4-semialdehyde. L-Homoserine + NAD+ <=> L-Aspartate 4-semialdehyde + NADH + H+ (R01773, EC 1.1.1.3). Catalysed by homoserine dehydrogenase: thrA (LBL_0219).
L-Homoserine <=> L-Aspartate 4-semialdehyde. L-Homoserine + NADP+ <=> L-Aspartate 4-semialdehyde + NADPH + H+ (R01775, EC 1.1.1.3). Catalysed by homoserine dehydrogenase: thrA.

Modules complete in this genome
Lysine biosynthesis, DAP aminotransferase pathway, aspartate => lysine (M00527)
